Organism: Stentor coeruleus. Proteins placed by automatic annotation (unreviewed entries).

Sub-pathway: (R)-mevalonate from acetyl-CoA
Step 2 of 3: hydroxymethylglutaryl-CoA synthase (EC 2.3.3.10). Genes: SteCoe_33018 (A0A1R2AXS9), SteCoe_2596 (A0A1R2CZ27)
  acetoacetyl-CoA + acetyl-CoA + H2O = (3S)-3-hydroxy-3-methylglutaryl-CoA + CoA + H(+) [RHEA:10188]

Pathway: (R)-mevalonate biosynthesis (metabolic intermediate biosynthesis) in Stentor coeruleus.
